L-tryptophan biosynthesis in Chryseobacterium antibioticum

Class: Amino-acid biosynthesis. Proteins placed by automatic annotation (unreviewed entries).

Sub-pathway: L-tryptophan from chorismate
Step 2 of 5: anthranilate phosphoribosyltransferase (EC 2.4.2.18). Genes: trpD (HHL23_13875, A0A7Y0FS49)
  N-(5-phospho-beta-D-ribosyl)anthranilate + diphosphate = 5-phospho-alpha-D-ribose 1-diphosphate + anthranilate [RHEA:11768]
Step 3 of 5: phosphoribosylanthranilate isomerase (EC 5.3.1.24). Genes: trpF (HHL23_13865, A0A7Y0AP08)
  N-(5-phospho-beta-D-ribosyl)anthranilate = 1-(2-carboxyphenylamino)-1-deoxy-D-ribulose 5-phosphate [RHEA:21540]
Step 4 of 5: indole-3-glycerol-phosphate synthase (EC 4.1.1.48). Genes: trpC (HHL23_13870, A0A7Y0FS31)
  1-(2-carboxyphenylamino)-1-deoxy-D-ribulose 5-phosphate + H(+) = (1S,2R)-1-C-(indol-3-yl)glycerol 3-phosphate + CO2 + H2O [RHEA:23476]
Step 5 of 5: tryptophan synthase (EC 4.2.1.20). Genes: trpA (HHL23_13845, A0A7Y0AP12), trpB (HHL23_13850, A0A7Y0AP27)
  (1S,2R)-1-C-(indol-3-yl)glycerol 3-phosphate + L-serine = D-glyceraldehyde 3-phosphate + L-tryptophan + H2O [RHEA:10532]
